3-deoxy-D-manno-octulosonate biosynthesis in Helicobacter pullorum MIT 98-5489

Class: Carbohydrate biosynthesis. Proteins placed by automatic annotation (unreviewed entries).

Sub-pathway: 3-deoxy-D-manno-octulosonate from D-ribulose 5-phosphate
Step 2 of 3: 3-deoxy-8-phosphooctulonate synthase (EC 2.5.1.55). Genes: kdsA (HPMG_01056, C5F005)
  D-arabinose 5-phosphate + phosphoenolpyruvate + H2O = 3-deoxy-alpha-D-manno-2-octulosonate-8-phosphate + phosphate [RHEA:14053]
